A KEGG organism pathway
Organism: Passer montanus (Eurasian tree sparrow) (Eukaryotes > Animals > Birds > Passeriformes)
The steps and any description are KEGG's general ones. This genome's genes are matched to them by orthology.

Genes
NPC1 (120512126): NPC intracellular cholesterol transporter 1 [K12385]
CHRNA1 (120508736): acetylcholine receptor subunit alpha [K04803]
NCAM2 (120504094): neural cell adhesion molecule 2 isoform X1 [K06491]
NCAM1 (120508379): neural cell adhesion molecule 1 isoform X1 [K06491]
NGFR (120498191): tumor necrosis factor receptor superfamily member 16 isoform X1 [K02583]
120506099: low affinity immunoglobulin gamma Fc region receptor II-like [K12560]
120506298: low affinity immunoglobulin gamma Fc region receptor II-like [K12560]
120503957: signaling lymphocytic activation molecule-like [K06536]
NECTIN4 (120505224): nectin-4 [K06593]
120503678: hepatic lectin-like isoform X1 [K06563]

Name of this pathway: Virion - Ebolavirus, Lyssavirus and Morbillivirus - Passer montanus (Eurasian tree sparrow)
KEGG pathway pmoa03265
Class: Genetic Information Processing > Information processing in viruses
